AGORA2 Megasphaera paucivorans DSM 16981: Nucleotide interconversion
Organism: Megasphaera paucivorans DSM 16981
37 reactions and 18 genes.
Reactions are grouped by the subsystem they have in other AGORA2 strains.

- AMP + ATP <-> 2 ADP in the cytoplasm. Adenylate Kinase (EC 2.7.4.3), encoded by BLR11_RS08460. Rhea 12976; KEGG R00127; MetaNetX MNXR95450.
- ADPribose + H2O -> AMP + 2 H+ + alpha-D-Ribose 5-phosphate in the cytoplasm. ADPribose Diphosphatase (EC 3.6.1.13), encoded by BLR11_RS05620. MetaNetX MNXR95480.
- L-aspartate + GTP + IMP -> N6-(1,2-Dicarboxyethyl)-AMP + GDP + 2 H+ + phosphate in the cytoplasm. Adenylosuccinate Synthase (EC 6.3.4.4), encoded by BLR11_RS08640. Rhea 15756; KEGG R01135; MetaNetX MNXR95495.
- H2O + adenosine 3,5-bismonophosphate(4-) -> AMP + phosphate in the cytoplasm. 3, 5-Bisphosphate Nucleotidase (EC 3.1.3.7, 3.1.3.97), no gene assigned. Rhea 10043; KEGG R00188; MetaNetX MNXR96321.
- ATP + Cytidine -> ADP + CMP + H+ in the cytoplasm. ATPcytidine 5-Phosphotransferase (EC 2.7.1.213, 2.7.1.48), encoded by BLR11_RS06110. Rhea 24677; KEGG R00513; MetaNetX MNXR97041.
- Cytidine + GTP -> CMP + GDP + H+ in the cytoplasm. cytidine kinase (GTP) (EC 2.7.1.213, 2.7.1.48), encoded by BLR11_RS06110. Rhea 28165; KEGG R00517; MetaNetX MNXR97042.
- Cytidine + ITP(3-) -> CMP + H+ + IDP(3-) in the cytoplasm. ITPcytidine 5-phosphotransferase (EC 2.7.4.14), encoded by BLR11_RS04545. MetaNetX MNXR73711.
- ATP + CMP <-> ADP + CDP in the cytoplasm. Cytidylate Kinase (CMP) (EC 2.7.4.14, 2.7.4.25), encoded by BLR11_RS04545. Rhea 11603; KEGG R00512; MetaNetX MNXR97047.
- ATP + CDP <-> ADP + CTP in the cytoplasm. Nucleoside-Diphosphate Kinase (ATP:CDP) (EC 2.7.4.6), no gene assigned. Rhea 25240; KEGG R00570; MetaNetX MNXR101936.
- CTP + H2O + H+ -> Ammonium + UTP in the cytoplasm. dCTP deaminase (EC 3.5.4.13), encoded by BLR11_RS02105. MetaNetX MNXR82167.
- ATP + Ammonium + UTP -> ADP + CTP + 2 H+ + phosphate in the cytoplasm. CTP Synthase (NH3) (EC 6.3.4.2), encoded by BLR11_RS08070. Rhea 16600; KEGG R00571; MetaNetX MNXR96944.
- CTP + Reduced thioredoxin -> dCTP + H2O + Oxidized thioredoxin in the cytoplasm. ribonucleoside-triphosphate reductase (CTP) (EC 1.17.4.2), encoded by BLR11_RS01255. KEGG R02022; MetaNetX MNXR104076.
- dCTP + H2O + H+ -> dUTP + Ammonium in the cytoplasm. dCTP deaminase (EC 3.5.4.13), encoded by BLR11_RS02105. Rhea 22683; KEGG R02325; MetaNetX MNXR97201.
- Cytidine + UTP -> CMP + H+ + UDP in the cytoplasm. UTPcytidine 5-phosphotransferase (EC 2.7.1.48), encoded by BLR11_RS06110. MetaNetX MNXR73672.
- ATP + UDP <-> ADP + UTP in the cytoplasm. Nucleoside-Diphosphate Kinase (ATP:UDP) (EC 2.7.4.6), no gene assigned. Rhea 25101; KEGG R00156; MetaNetX MNXR101935.
- Reduced thioredoxin + UTP -> dUTP + H2O + Oxidized thioredoxin in the cytoplasm. ribonucleoside-triphosphate reductase (UTP) (EC 1.17.4.2), encoded by BLR11_RS01255. KEGG R02023; MetaNetX MNXR104079.
- ATP + dCMP <-> ADP + dCDP in the cytoplasm. Cytidylate Kinase (dCMP) (EC 2.7.4.13, 2.7.4.14, 2.7.4.25), encoded by BLR11_RS04545. Rhea 25097; KEGG R01665; MetaNetX MNXR97053.
- ATP + dGMP <-> ADP + dGDP in the cytoplasm. Deoxyguanylate Kinase (dGMP:ATP) (EC 2.7.4.12, 2.7.4.13, 2.7.4.8), encoded by BLR11_RS06840. Rhea 12700; KEGG R02090; MetaNetX MNXR97320.
- Deoxyuridine + phosphate <-> 2-Deoxy-D-ribose 1-phosphate + uracil in the cytoplasm. Deoxyuridine Phosphorylase (EC 2.4.2.1, 2.4.2.2, 2.4.2.3, 2.4.2.4), encoded by BLR11_RS00220 or BLR11_RS05610. Rhea 22827; KEGG R02484; MetaNetX MNXR97818.
- H2O + IMP + NAD+ -> H+ + NADH + Xanthosine 5-phosphate in the cytoplasm. IMP Dehydrogenase (EC 1.1.1.205), encoded by BLR11_RS10605. Rhea 11711; KEGG R01130; MetaNetX MNXR100830.
- ATP + L-glutamine + H2O + Xanthosine 5-phosphate -> AMP + L-glutamate + GMP + 2 H+ + Diphosphate in the cytoplasm. GMP Synthase (EC 6.3.5.2), encoded by BLR11_RS06220. Rhea 11683; KEGG R01231; MetaNetX MNXR100384.
- ATP + GMP <-> ADP + GDP in the cytoplasm. Guanylate Kinase (GMP:ATP) (EC 2.7.4.8), encoded by BLR11_RS06840. Rhea 20783; KEGG R00332; MetaNetX MNXR100144.
- dATP + GMP <-> dADP + GDP in the cytoplasm. guanylate kinase (GMPdATP) (EC 2.7.4.8), encoded by BLR11_RS06840. MetaNetX MNXR69139.
- ATP + dAMP(2-) <-> ADP + dADP in the cytoplasm. ATP:AMP Phosphotransferase Ec:2.7.4.11, encoded by BLR11_RS08460. MetaNetX MNXR68634.
- ATP + GDP <-> ADP + GTP in the cytoplasm. Nucleoside-Diphosphate Kinase (ATP:GDP) (EC 2.7.4.6), no gene assigned. Rhea 27689; KEGG R00330; MetaNetX MNXR96119.
- Adenosine + phosphate <-> Adenine + alpha-D-Ribose 1-phosphate in the cytoplasm. Purine-Nucleoside Phosphorylase (Adenosine) (EC 2.4.2.1), encoded by BLR11_RS00220. Rhea 27645; KEGG R01561; MetaNetX MNXR103343.
- Adenine + H2O + H+ -> Hypoxanthine + Ammonium in the cytoplasm. adenine deaminase (EC 3.5.4.2), encoded by BLR11_RS05360. Rhea 23691; KEGG R01244; MetaNetX MNXR95443.
- H2O + Hypoxanthine + NAD+ -> H+ + NADH + Xanthine in the cytoplasm. hypoxanthine dehydrogenase (EC 1.17.1.4), encoded by BLR11_RS09360. Rhea 24673; KEGG R01768; MetaNetX MNXR100747.
- phosphate + xanthosine <-> alpha-D-Ribose 1-phosphate + Xanthine in the cytoplasm. Purine-Nucleoside Phosphorylase (Xanthosine) (EC 2.4.2.-, 2.4.2.1), encoded by BLR11_RS00220. Rhea 27641; KEGG R02297; MetaNetX MNXR103349.
- ATP + Reduced thioredoxin -> dATP + H2O + Oxidized thioredoxin in the cytoplasm. ribonucleoside-triphosphate reductase (ATP) (EC 1.17.4.2), encoded by BLR11_RS01255. KEGG R02014; MetaNetX MNXR104070.
- GTP + Reduced thioredoxin -> dGTP + H2O + Oxidized thioredoxin in the cytoplasm. ribonucleoside-triphosphate reductase (GTP) (EC 1.17.4.2), encoded by BLR11_RS01255. KEGG R02020; MetaNetX MNXR104073.
- dGTP + H2O -> Deoxyguanosine + triphosphate(5-) in the cytoplasm. Nucleoside triphosphate tripolyhydrolase (EC 3.1.5.1), encoded by BLR11_RS12015. MetaNetX MNXR69563.
- AMP + triphosphate(5-) <-> ADP + Diphosphate in the cytoplasm. adenylate kinase (Inorganic triphosphate) (EC 2.7.4.3), encoded by BLR11_RS08460. MetaNetX MNXR480.
- dUMP + 5,10-Methylenetetrahydrofolate -> 7,8-Dihydrofolate + dTMP in the cytoplasm. Thymidylate Synthase (EC 2.1.1.45), encoded by BLR11_RS00455. KEGG R02101; MetaNetX MNXR104889.
- ATP + dTMP -> ADP + dTDP in the cytoplasm. DTMP Kinase (EC 2.7.4.12, 2.7.4.13, 2.7.4.9), encoded by BLR11_RS08730. Rhea 13520; KEGG R02094; MetaNetX MNXR97804.
- ATP + dTDP <-> ADP + dTTP in the cytoplasm. Nucleoside-Diphosphate Kinase (ATP:dTDP) (EC 2.7.4.6), no gene assigned. Rhea 27685; KEGG R02093; MetaNetX MNXR101937.
- ATP + UMP <-> ADP + UDP in the cytoplasm. UMP Kinase (EC 2.7.4.14, 2.7.4.22, 2.7.4.4), no gene assigned. KEGG R00158; MetaNetX MNXR105118.